Murein Recycling in Streptomyces aurantiacus NRRL ISP 5412
Subsystem of EMBL GEMs Streptomyces aurantiacus NRRL ISP 5412, a genome-scale metabolic model of Streptomyces aurantiacus NRRL ISP 5412. It holds 16 reactions and 19 genes.
The model file names no subsystems; reactions are grouped by the subsystem or pathway that their identifiers have in BiGG, VMH, KEGG or MetaCyc, so a group may be only a fragment of its pathway.

1. D-alanine-D-alanine dipeptidase, EC 3.4.13.22
   D-Alanyl-D-alanine + H2O → 2 D-Alanine  (cytosol)
   Genes: WP_055516607.1

2. Murein D,D-endopeptidase (murein5px4p) (periplasm)
   H2O + Two disacharide linked murein units, pentapeptide crosslinked tetrapeptide (A2pm->D-ala) (middle of chain) → Two linked disacharide pentapeptide and tetrapeptide murein units (uncrosslinked, middle of chain)  (periplasm)
   Genes: WP_063792922.1 or WP_079103598.1

3. Murein D,D-endopeptidase (murein4px4px4p) (periplasm)
   H2O + Three disacharide linked murein units (tetrapeptide crosslinked tetrapeptide (A2pm->D-ala) & tetrapeptide corsslinked tetrapeptide (A2pm->D-ala)) (middle of chain) → Three disacharide linked murein units (tetrapeptide crosslinked tetrapeptide (A2pm->D-ala), one uncrosslinked tetrapaptide) (middle of chain)  (periplasm)
   Genes: WP_063792922.1 or WP_079103598.1

4. Murein lytic transglycosylase (murein4px4p4p) (periplasm)
   Three disacharide linked murein units (tetrapeptide crosslinked tetrapeptide (A2pm->D-ala), one uncrosslinked tetrapaptide) (middle of chain) → N-Acetyl-D-glucosamine(anhydrous)N-Acetylmuramyl-tetrapeptide + Two disacharide linked murein units, tetrapeptide corsslinked tetrapeptide (A2pm->D-ala) (middle of chain)  (periplasm)
   Genes: WP_079103171.1

5. N-Acetyl-D-glucosamine(anhydrous)N-Acetylmuramyl-tetrapeptide amidase (periplasm)
   N-Acetyl-D-glucosamine(anhydrous)N-Acetylmuramyl-tetrapeptide + H2O → L-alanine-D-glutamate-meso-2,6-diaminoheptanedioate-D-alanine + N-Acetyl-D-glucosamine(anhydrous)N-Acetylmuramic acid  (periplasm)

6. Tetrapeptide (LalaDgluMdapDala) transport via ABC system (periplasm)
   ATP [cytosol] + H2O [cytosol] + L-alanine-D-glutamate-meso-2,6-diaminoheptanedioate-D-alanine [periplasm] → L-alanine-D-glutamate-meso-2,6-diaminoheptanedioate-D-alanine [cytosol] + ADP [cytosol] + H+ [cytosol] + Phosphate [cytosol]
   Genes: (WP_055509358.1 and WP_055519007.1 and WP_055519014.1 and WP_055519742.1 and WP_055520136.1) or (WP_055509358.1 and WP_055519013.1 and WP_055519014.1 and WP_055520136.1 and WP_079103095.1) or (WP_055509358.1 and WP_055519014.1 and WP_055519742.1 and WP_055520136.1 and WP_079103095.1)

7. Tetrapeptide L,D-carboxypeptidase
   L-alanine-D-glutamate-meso-2,6-diaminoheptanedioate-D-alanine + H2O → L-alanine-D-glutamate-meso-2,6-diaminoheptanedioate + D-Alanine  (cytosol)
   Genes: WP_055512999.1

8. UDP-N-acetylmuramate:L-alanyl-gamma-D-glutamyl-meso-diaminopimelate ligase
   L-alanine-D-glutamate-meso-2,6-diaminoheptanedioate + ATP + UDP-N-acetylmuramate → ADP + H+ + Phosphate + UDP-N-acetylmuramoyl-L-alanyl-D-gamma-glutamyl-meso-2,6-diaminopimelate  (cytosol)

9. Murein D,D-endopeptidase (murein4px4p) (periplasm)
   H2O + Two disacharide linked murein units, tetrapeptide corsslinked tetrapeptide (A2pm->D-ala) (middle of chain) → Two linked disacharide tetrapeptide murein units (uncrosslinked, middle of chain)  (periplasm)
   Genes: WP_063792922.1 or WP_079103598.1

10. Murein lytic transglycosylase (murein4p4p) (periplasm)
   Two linked disacharide tetrapeptide murein units (uncrosslinked, middle of chain) → 2 N-Acetyl-D-glucosamine(anhydrous)N-Acetylmuramyl-tetrapeptide  (periplasm)
   Genes: WP_079103171.1

11. Murein L,D-endopeptidase (murein3px3p) (periplasm)
   H2O + Two disacharide linked murein units, tripeptide crosslinked tripeptide (A2pm->A2pm) (middle of chain) → Two linked disacharide tripeptide murein units (uncrosslinked, middle of chain)  (periplasm)
   Genes: WP_055510085.1 or WP_055510687.1 or WP_055514620.1 or WP_055517879.1 or WP_079103257.1

12. Murein lytic transglycosylase (murein3p3p) (periplasm)
   Two linked disacharide tripeptide murein units (uncrosslinked, middle of chain) → 2 N-Acetyl-D-glucosamine(anhydrous)N-Acetylmuramyl-tripeptide  (periplasm)
   Genes: WP_079103171.1

13. N-Acetyl-D-glucosamine(anhydrous)N-Acetylmuramyl-tripeptide amidase (periplasm)
   N-Acetyl-D-glucosamine(anhydrous)N-Acetylmuramyl-tripeptide + H2O → L-alanine-D-glutamate-meso-2,6-diaminoheptanedioate + N-Acetyl-D-glucosamine(anhydrous)N-Acetylmuramic acid  (periplasm)

14. Tripeptide (LalaDgluMdap) transport via ABC system (periplasm)
   ATP [cytosol] + H2O [cytosol] + L-alanine-D-glutamate-meso-2,6-diaminoheptanedioate [periplasm] → L-alanine-D-glutamate-meso-2,6-diaminoheptanedioate [cytosol] + ADP [cytosol] + H+ [cytosol] + Phosphate [cytosol]
   Genes: (WP_055509358.1 and WP_055511486.1 and WP_055519014.1 and WP_055520136.1 and WP_079103095.1) or (WP_055509358.1 and WP_055513075.1 and WP_055519007.1 and WP_055519014.1 and WP_055520136.1) or (WP_055509358.1 and WP_055513075.1 and WP_055519014.1 and WP_055520136.1 and WP_079103095.1)

15. Murein L,D-endopeptidase (murein5px3p) (periplasm)
   H2O + Two disacharide linked murein units, pentapeptide corsslinked tripeptide (A2pm->A2pm) (middle of chain) → Two linked disacharide pentapeptide and tripeptide murein units (uncrosslinked, middle of chain)  (periplasm)
   Genes: WP_055510085.1 or WP_055510687.1 or WP_055514620.1 or WP_055517879.1 or WP_079103257.1

16. Murein lytic transglycosylase (murein4p3p) (periplasm)
   Two linked disacharide tetrapeptide and tripeptide murein units (uncrosslinked, middle of chain) → N-Acetyl-D-glucosamine(anhydrous)N-Acetylmuramyl-tripeptide + N-Acetyl-D-glucosamine(anhydrous)N-Acetylmuramyl-tetrapeptide  (periplasm)
   Genes: WP_079103171.1